Organism: Pseudomonas moraviensis. Proteins placed by automatic annotation (unreviewed entries).

Sub-pathway: D-glycero-alpha-D-manno-heptose 7-phosphate and D-glycero-beta-D-manno-heptose 7-phosphate from sedoheptulose 7-phosphate
Step 1 of 1: D-sedoheptulose-7-phosphate isomerase (EC 5.3.1.28). Genes: gmhA (CKQ80_19320, A0A2A2PPG7)
  2 D-sedoheptulose 7-phosphate = D-glycero-alpha-D-manno-heptose 7-phosphate + D-glycero-beta-D-manno-heptose 7-phosphate [RHEA:27489]

Pathway: D-glycero-D-manno-heptose 7-phosphate biosynthesis (carbohydrate biosynthesis) in Pseudomonas moraviensis.
